Organism: Jannaschia seosinensis. Proteins placed by automatic annotation (unreviewed entries).

Other members. Genes: acuC (JSE7799_00715, A0A0M7B6P4)

Pathway: acetoin degradation (ketone degradation) in Jannaschia seosinensis.
